Protoporphyrin-IX biosynthesis in Penicillium italicum

Class: Porphyrin-containing compound metabolism. Proteins placed by automatic annotation (unreviewed entries).

Sub-pathway: 5-aminolevulinate from glycine
Step 1 of 1: 5-aminolevulinate synthase (EC 2.3.1.37). Genes: PITC_032850 (A0A0A2L7A0)
  succinyl-CoA + glycine + H(+) = 5-aminolevulinate + CO2 + CoA [RHEA:12921]

Sub-pathway: coproporphyrinogen-III from 5-aminolevulinate
Step 1 of 4: porphobilinogen synthase (EC 4.2.1.24). Genes: PITC_099390 (A0A0A2L3G0)
  2 5-aminolevulinate = porphobilinogen + 2 H2O + H(+) [RHEA:24064]
Step 4 of 4: uroporphyrinogen decarboxylase (EC 4.1.1.37). Genes: PITC_081100 (A0A0A2L610)
  uroporphyrinogen III + 4 H(+) = coproporphyrinogen III + 4 CO2 [RHEA:19865]
  uroporphyrinogen I + 4 H(+) = coproporphyrinogen I + 4 CO2 [RHEA:31239]

Sub-pathway: protoporphyrin-IX from protoporphyrinogen-IX
Step 1 of 1: protoporphyrinogen oxidase (EC 1.3.3.4). Genes: PITC_045710 (A0A0A2KRR6)
  protoporphyrinogen IX + 3 O2 = protoporphyrin IX + 3 H2O2 [RHEA:25576]

Not placed at a step:
Other members. Genes: PITC_075490 (A0A0A2KYY6), PITC_085620 (A0A0A2L058), PITC_074720 (A0A0A2LEN5)
